One subsystem of EMBL GEMs Xiangella phaseoli CGMCC 4 7038, a genome-scale metabolic model of Xiangella phaseoli CGMCC 4 7038: 5 reactions and 5 genes.
The model file names no subsystems; reactions are grouped by the subsystem or pathway that their identifiers have in BiGG, VMH, KEGG or MetaCyc, so a group may be only a fragment of its pathway.

1. Benzaldehyde dehydrogenase, EC 1.2.1.29
   H2O + NAD+ + Benzaldehyde → 2 H+ + NADH + Benzoate  (cytosol)
   Genes: WP_092376162.1 or WP_092380767.1

2. Succinyl:benzoate CoA transferase
   4 H+ + Succinyl-CoA + Benzoate ⇌ Succinate + Benzoyl-CoA  (cytosol)

3. Succinyl:4-hydroxybenzoate CoA transferase
   4-Hydroxybenzoate + Succinyl-CoA ⇌ Succinate + 4 hydroxybenoyl CoA  (cytosol)

4. 4-hydroxybenzoylCoA reducatse
   6 H+ + 4 hydroxybenoyl CoA + Ferredoxin (reduced form 4:2) → H2O + Benzoyl-CoA + Ferredoxin (oxidized form 4:2)  (cytosol)
   Genes: WP_092382925.1 and WP_092382926.1 and WP_092382928.1

5. VNDH 2, EC 1.2.1.64
   H2O + NAD+ + 4-Hydroxybenzaldehyde → 4-Hydroxybenzoate + 2 H+ + NADH  (cytosol)
   Genes: WP_092380767.1

Subsystem: Aromatic Compound degradation